Organism: Probosciger aterrimus. Proteins placed by automatic annotation (unreviewed entries).

Sub-pathway: protein N(6)-(lipoyl)lysine from lipoate
Step 2 of 2: lipoyl amidotransferase (EC 2.3.1.200). Genes: Lipt1 (PROATE_R01293, A0A7K5FTP0)
  N(6)-[(R)-lipoyl]-L-lysyl-[glycine-cleavage complex H protein] + L-lysyl-[lipoyl-carrier protein] = L-lysyl-[glycine-cleavage complex H protein] + N(6)-[(R)-lipoyl]-L-lysyl-[lipoyl-carrier protein] [RHEA:16413]
  (R)-lipoyl-5'-AMP + L-lysyl-[lipoyl-carrier protein] = N(6)-[(R)-lipoyl]-L-lysyl-[lipoyl-carrier protein] + AMP + 2 H(+) [RHEA:20473]

Pathway: protein lipoylation via exogenous pathway (protein modification) in Probosciger aterrimus.
